Organism: Stutzerimonas zhaodongensis. Proteins placed by automatic annotation (unreviewed entries).

Sub-pathway: L-valine from pyruvate
Step 1 of 4: acetolactate synthase (EC 2.2.1.6). Genes: EA797_19855 (A0A3M2HEB8), ilvN (EA797_19860, A0A3M2HJQ6)
  2 pyruvate + H(+) = (2S)-2-acetolactate + CO2 [RHEA:25249]
Step 2 of 4: ketol-acid reductoisomerase (NADP(+)) (EC 1.1.1.86); ketol-acid reductoisomerase [NAD(P)(+)] (EC 1.1.1.383). Genes: ilvC (EA797_19865, A0A3M2HPC3)
  (2R)-2,3-dihydroxy-3-methylbutanoate + NADP(+) = (2S)-2-acetolactate + NADPH + H(+) [RHEA:22068]
  (2R,3R)-2,3-dihydroxy-3-methylpentanoate + NADP(+) = (S)-2-ethyl-2-hydroxy-3-oxobutanoate + NADPH + H(+) [RHEA:13493]
Step 3 of 4: dihydroxy-acid dehydratase (EC 4.2.1.9). Genes: ilvD (EA797_01530, A0A3M2HZ89)
  (2R)-2,3-dihydroxy-3-methylbutanoate = 3-methyl-2-oxobutanoate + H2O [RHEA:24809]
  (2R,3R)-2,3-dihydroxy-3-methylpentanoate = (S)-3-methyl-2-oxopentanoate + H2O [RHEA:27694]
Step 4 of 4: branched-chain-amino-acid transaminase (EC 2.6.1.42). Genes: ilvE (EA797_02460, A0A3M2HXK1)
  L-isoleucine + 2-oxoglutarate = (S)-3-methyl-2-oxopentanoate + L-glutamate [RHEA:24801]
  L-valine + 2-oxoglutarate = 3-methyl-2-oxobutanoate + L-glutamate [RHEA:24813]
  L-leucine + 2-oxoglutarate = 4-methyl-2-oxopentanoate + L-glutamate [RHEA:18321]

Pathway: L-valine biosynthesis (amino-acid biosynthesis) in Stutzerimonas zhaodongensis.
